Organism: Corchorus olitorius

Inferred computationally, by protein orthology, from the curated rice pathway; names of forms and residue numbers follow that pathway's proteins.

Steps in order:

1. Adenosylmethionine decarboxylase
Inputs: AdoMet
Outputs: CO2 + dc-AdoMet
Compartment: cytosol
Enzyme or catalyst: Homologues of adenosinemethionine decarboxylase (LOC_Os04g42090), adenosylmethionine decarboxylase activity (EC 4.1.1.50)
Where:
  AdoMet = S-adenosyl-L-methionine zwitterion
  dc-AdoMet = S-adenosylmethioninaminium
  Homologues of adenosinemethionine decarboxylase (LOC_Os04g42090) = any of A0A1R3G3M1, A0A1R3HPJ2
Leads to: step 2
Leads on, in another pathway, to: Spermine synthase

2. Spermidine synthase
Inputs: Putrescine + dc-AdoMet
Outputs: MTAD + SPM
Compartment: cytosol
Enzyme or catalyst: Homologues of spermidine synthase (LOC_OS06G33710.1), spermidine synthase activity (EC 2.5.1.16)
Where:
  Putrescine = 1,4-butanediammonium
  MTAD = 5'-S-methyl-5'-thioadenosine
  SPM = spermidine(3+)
  Homologues of spermidine synthase (LOC_OS06G33710.1) = any of A0A1R3G3W5, A0A1R3KSS6
Follows, from another pathway: Ornithine decarboxylase

Participating genes (4): A0A1R3G3M1, A0A1R3G3W5, A0A1R3HPJ2, A0A1R3KSS6

These steps make up the pathway: Spermidine biosynthesis
Plant Reactome R-COL-1119343; GO: spermidine biosynthetic process (GO:0008295)

Part of: Amine and polyamine biosynthesis